Hydrogen sulfide biosynthesis in Aquitalea palustris

Class: Sulfur metabolism. Proteins placed by automatic annotation (unreviewed entries).

Sub-pathway: sulfite from sulfate
Step 1 of 3: sulfate adenylyltransferase (EC 2.7.7.4). Genes: cysD (EAY64_17165, A0A454JEJ7), cysN (EAY64_17160, A0A454JEK0)
  sulfate + ATP + H(+) = adenosine 5'-phosphosulfate + diphosphate [RHEA:18133]
